Organism: Bacillus cereus. Proteins placed by automatic annotation (unreviewed entries).

Member. Genes: phaC (Q1HGN1)
  (3R)-3-hydroxybutanoyl-CoA + [(3R)-hydroxybutanoate](n) = [(3R)-hydroxybutanoate](n+1) + CoA [RHEA:15405]

Pathway: poly-(R)-3-hydroxybutanoate biosynthesis (biopolymer metabolism) in Bacillus cereus.
